Organism: Homo sapiens

Components:
CYP1A2 (Cytochrome P450 1A2, UniProt P05177)
EPHA4 (Ephrin type-A receptor 4, UniProt P54764)
CPA5 (Carboxypeptidase A5, UniProt Q8WXQ8)

hu.MAP: huMAP3_12549.1
Evidence: machine learning method evidence used in automatic assertion (ECO:0008004)

Complex: Predicted complex CPA5-CYP1A2-EPHA4
Complex Portal accession: CPX-22563